Secondary metabolism > terpenoids > methylerythritol phosphate (MEP) pathway
Tarenaya hassleriana, MapMan bin assignment (PLAZA 5.0)

Identifier: 9.1.2
Parent bin: Secondary metabolism > terpenoids
Child terms with annotated genes: Secondary metabolism > terpenoids > methylerythritol phosphate (MEP) pathway > 1-deoxy-d-xylulose 5-phosphate import (2); Secondary metabolism > terpenoids > methylerythritol phosphate (MEP) pathway > 1-deoxy-D-xylulose 5-phosphate synthase (DXS) (4); Secondary metabolism > terpenoids > methylerythritol phosphate (MEP) pathway > 1-deoxy-D-xylulose 5-phosphate reductase (DXR) (1); Secondary metabolism > terpenoids > methylerythritol phosphate (MEP) pathway > 4-diphosphocytidyl-2-C-methyl-D-erythritol synthase (1); Secondary metabolism > terpenoids > methylerythritol phosphate (MEP) pathway > 4-diphosphocytidyl-2-C-methyl-D-erythritol kinase (1); Secondary metabolism > terpenoids > methylerythritol phosphate (MEP) pathway > 2-C-methyl-D-erythritol 2,4-cyclodiphosphate synthase (2); Secondary metabolism > terpenoids > methylerythritol phosphate (MEP) pathway > 4-hydroxy-3-methylbut-2-enyl diphosphate synthase (1); Secondary metabolism > terpenoids > methylerythritol phosphate (MEP) pathway > 4-hydroxy-3-methylbut-2-enyl diphosphate reductase (2)

Secondary metabolism > terpenoids > methylerythritol phosphate (MEP) pathway > 1-deoxy-d-xylulose 5-phosphate import (2):
- THA.LOC104799841
- THA.LOC104820819

Secondary metabolism > terpenoids > methylerythritol phosphate (MEP) pathway > 1-deoxy-D-xylulose 5-phosphate synthase (DXS) (4):
- THA.LOC104820232
- THA.LOC104799226
- THA.LOC104821763
- THA.LOC104802565

Secondary metabolism > terpenoids > methylerythritol phosphate (MEP) pathway > 1-deoxy-D-xylulose 5-phosphate reductase (DXR) (1):
THA.LOC104818235

Secondary metabolism > terpenoids > methylerythritol phosphate (MEP) pathway > 4-diphosphocytidyl-2-C-methyl-D-erythritol synthase (1):
THA.LOC104801778

Secondary metabolism > terpenoids > methylerythritol phosphate (MEP) pathway > 4-diphosphocytidyl-2-C-methyl-D-erythritol kinase (1):
- THA.LOC104816956

Secondary metabolism > terpenoids > methylerythritol phosphate (MEP) pathway > 2-C-methyl-D-erythritol 2,4-cyclodiphosphate synthase (2):
- THA.LOC104809368
- THA.LOC104823600

Secondary metabolism > terpenoids > methylerythritol phosphate (MEP) pathway > 4-hydroxy-3-methylbut-2-enyl diphosphate synthase (1):
THA.LOC104810855

Secondary metabolism > terpenoids > methylerythritol phosphate (MEP) pathway > 4-hydroxy-3-methylbut-2-enyl diphosphate reductase (2):
- THA.LOC104804358
- THA.LOC104819599
